Organism: Halobacillus locisalis. Proteins placed by automatic annotation (unreviewed entries).

Sub-pathway: glutaryl-CoA from L-lysine
Step 6 of 6: dihydrolipoyllysine-residue succinyltransferase (EC 2.3.1.61). Genes: odhB (H0266_07055, A0A838CS18)
  N(6)-[(R)-dihydrolipoyl]-L-lysyl-[protein] + succinyl-CoA = N(6)-[(R)-S(8)-succinyldihydrolipoyl]-L-lysyl-[protein] + CoA [RHEA:15213]

Pathway: L-lysine degradation via saccharopine pathway (amino-acid degradation) in Halobacillus locisalis.
